Organism: Alishewanella jeotgali KCTC 22429. Proteins placed by automatic annotation (unreviewed entries).

Member: phosphogluconate dehydratase (EC 4.2.1.12). Genes: edd (AJE_00615, H3Z9X2)
  6-phospho-D-gluconate = 2-dehydro-3-deoxy-6-phospho-D-gluconate + H2O [RHEA:17277]

Pathway: Entner-Doudoroff pathway (carbohydrate metabolism) in Alishewanella jeotgali KCTC 22429.
